# A6JNK3
Organism: Rattus norvegicus (translated from human by orthology)
Evidence: text mining, prediction, high-throughput screens or automatic expansion of pathway diagrams; not curated as such by hand
Identifier: A6JNK3

Text-mined or predicted regulation:
E2f4 regulates transcription of A6JNK3 [HTRIdb, PAZAR, DoRothEA confidence D; PMID 17531812]
Egr1 regulates transcription of A6JNK3 [PAZAR, DoRothEA confidence D; PMID 20690147]
Transcription factors without a cited paper, each regulates transcription of A6JNK3: A0A8I5ZMQ8, Fos, Hnf4a [PAZAR, DoRothEA confidence D]; A6IQQ6, Elk1, Klf5, Mxi1, Nr2c2 [ReMap, DoRothEA confidence D]; Ets1 [JASPAR, PAZAR, DoRothEA confidence C]